One subsystem of EMBL GEMs Chlamydia ibidis 10 1398 6, a genome-scale metabolic model of Chlamydia ibidis 10 1398 6: 30 reactions and 5 genes.
The model file names no subsystems; reactions are grouped by the subsystem or pathway that their identifiers have in BiGG, VMH, KEGG or MetaCyc, so a group may be only a fragment of its pathway.

reaction | equation | compartment | EC | gene rule | PMID
2 oxoglutarate reversible transport via symport | 2-Oxoglutarate [extracellular space] + H+ [extracellular space] <=> 2-Oxoglutarate [cytosol] + H+ [cytosol] | several | - | WP_020370215.1 | -
L alanine reversible transport via proton symport | L-Alanine [extracellular space] + H+ [extracellular space] <=> L-Alanine [cytosol] + H+ [cytosol] | several | - | WP_020370929.1 | -
Alanine-Sodium symporter | L-Alanine [extracellular space] + Sodium [extracellular space] => L-Alanine [cytosol] + Sodium [cytosol] | several | - | WP_020370929.1 | -
Aspartate transport via proton symport (2 H) | L-Aspartate [extracellular space] + 2 H+ [extracellular space] => L-Aspartate [cytosol] + 2 H+ [cytosol] | several | - | WP_020370938.1 | -
Benzoate transport (diffusion) | Benzoate [extracellular space] <=> Benzoate [cytosol] | several | - | none (spontaneous) | -
CO2 transporter via diffusion | CO2 [extracellular space] <=> CO2 [cytosol] | several | - | none (spontaneous) | -
Ethanolamine transport via diffusion  extracellular | Ethanolamine [extracellular space] <=> Ethanolamine [cytosol] | several | - | - | -
Formate transport via diffusion | Formate [extracellular space] <=> Formate [cytosol] | several | - | - | -
Fumarate transport via proton symport (2 H) | Fumarate [extracellular space] + 2 H+ [extracellular space] => Fumarate [cytosol] + 2 H+ [cytosol] | several | - | WP_020370938.1 | -
Glycolate transport via proton symport, reversible | Glycolate [extracellular space] + H+ [extracellular space] <=> Glycolate [cytosol] + H+ [cytosol] | several | - | - | -
Glycerol transport via channel | Glycerol [cytosol] <=> Glycerol [extracellular space] | several | - | - | -
Glycine reversible transport via proton symport | Glycine [extracellular space] + H+ [extracellular space] <=> Glycine [cytosol] + H+ [cytosol] | several | - | WP_020370929.1 | -
Guanine transport | Guanine [extracellular space] <=> Guanine [cytosol] | several | - | - | -
H2O transport via diffusion | H2O [extracellular space] <=> H2O [cytosol] | several | - | none (spontaneous) | -
H2St | Hydrogen sulfide [extracellular space] <=> Hydrogen sulfide [cytosol] | several | - | none (spontaneous) | -
HCO3 NAt | Sodium [extracellular space] + Bicarbonate [extracellular space] <=> Bicarbonate [cytosol] + Sodium [cytosol] | several | - | - | -
LYStiDF | L-Lysine [extracellular space] <=> L-Lysine [cytosol] | several | - | - | -
Malate transport via proton symport (2 H) | 2 H+ [extracellular space] + L-Malate [extracellular space] => 2 H+ [cytosol] + L-Malate [cytosol] | several | - | WP_020370938.1 | -
Nicotinic acid transport | Nicotinate [extracellular space] => Nicotinate [cytosol] | several | - | - | -
Ammonia reversible transport | Ammonium [extracellular space] <=> Ammonium [cytosol] | several | - | none (spontaneous) | -
NMN permease | NMN [extracellular space] => NMN [cytosol] | several | - | - | -
O2 transport  diffusion | O2 [extracellular space] <=> O2 [cytosol] | several | - | none (spontaneous) | -
Phosphate reversible transport via symport | H+ [extracellular space] + Phosphate [extracellular space] <=> H+ [cytosol] + Phosphate [cytosol] | several | - | WP_020370780.1 | -
Na+/Proline-L symporter | Sodium [extracellular space] + L-Proline [extracellular space] => Sodium [cytosol] + L-Proline [cytosol] | several | - | WP_020370981.1 | -
Putrescine/ornithine antiporter | Ornithine [cytosol] + Putrescine [extracellular space] <=> Putrescine [cytosol] + Ornithine [extracellular space] | several | - | - | -
Succinate transport via proton symport (2 H) | 2 H+ [extracellular space] + Succinate [extracellular space] => 2 H+ [cytosol] + Succinate [cytosol] | several | - | WP_020370938.1 | -
Succinate transport via proton symport | H+ [extracellular space] + Succinate [extracellular space] <=> H+ [cytosol] + Succinate [cytosol] | several | - | WP_020370215.1 or WP_020370938.1 | -
Thiamine transport in via proton symport | H+ [extracellular space] + Thiamin [extracellular space] => H+ [cytosol] + Thiamin [cytosol] | several | - | - | -
Xanthine reversible transport | Xanthine [extracellular space] <=> Xanthine [cytosol] | several | - | - | -
Xanthosine transport in via proton symport | H+ [extracellular space] + Xanthosine [extracellular space] <=> H+ [cytosol] + Xanthosine [cytosol] | several | - | - | -

Genes: WP_020370215.1, WP_020370929.1, WP_020370938.1, WP_020370780.1, WP_020370981.1

Subsystem: Transport, extracellular